One subsystem of EMBL GEMs Hydrocarboniphaga effusa AP103, a genome-scale metabolic model of Hydrocarboniphaga effusa AP103: 5 reactions and 4 genes.
The model file names no subsystems; reactions are grouped by the subsystem or pathway that their identifiers have in BiGG, VMH, KEGG or MetaCyc, so a group may be only a fragment of its pathway.

1. 3-hydroxyacyl-CoA dehydratase (3-hydroxyisobutyryl-CoA) (mitochondria), EC 4.2.1.17
   H2O + 2-Methylprop-2-enoyl-CoA → (S)-3-Hydroxyisobutyryl-CoA  (cytosol)

2. 2 Methylprop 2 enoyl CoA  2 Methylbut 2 enoyl CoA, EC 4.2.1.17
   H2O + Trans-2-Methylbut-2-enoyl-CoA ⇌ (S)-3-Hydroxy-2-methylbutyryl-CoA  (cytosol)
   Genes: WP_007183865.1 or WP_007185002.1

3. 3 hydroxyacyl CoA dehydrogenase  2 Methylacetoacetyl CoA, EC 1.1.1.35
   Nicotinamide adenine dinucleotide + (S)-3-Hydroxy-2-methylbutyryl-CoA ⇌ H+ + Nicotinamide adenine dinucleotide - reduced + 2-Methyl-3-acetoacetyl-CoA  (cytosol)

4. 2-Methylacetyl-CoA thiolase, EC 2.3.1.9
   Coenzyme A + 2-Methyl-3-acetoacetyl-CoA → Acetyl-CoA + Propanoyl-CoA  (cytosol)
   Genes: WP_007184257.1 or WP_007187183.1

5. 2-oxoisovalerate dehydrogenase (acylating; 3-methyl-2-oxopentanoate), EC 1.2.1.25
   (S)-3-Methyl-2-oxopentanoate + Coenzyme A + Nicotinamide adenine dinucleotide → CO2 + Nicotinamide adenine dinucleotide - reduced + 2-Methylbutanoyl-CoA  (cytosol)

Genes: WP_007183865.1, WP_007185002.1, WP_007184257.1, WP_007187183.1

Subsystem: Valine, leucine and isoleucine degradation